Iron-sulfur cluster biosynthesis in Halothermothrix orenii H 168

Class: Cofactor biosynthesis. Proteins placed by automatic annotation (unreviewed entries).

Member: cysteine desulfurase (EC 2.8.1.7). Genes: iscS (Hore_08880, B8CWH5)
  (sulfur carrier)-H + L-cysteine = (sulfur carrier)-SH + L-alanine [RHEA:43892]
